Organism: Oryza brachyantha
Source: MapMan bin assignment (PLAZA 5.0)

ATG9-2-18 complex (10):
LOC102703400, LOC107305507, OB01G42330, LOC102721613, OB07G31230, LOC102704495, LOC102707289, LOC102700525, LOC102701107, LOC102715946

ATG9-transport factor (1):
OB03G23830

MapMan bin: Protein homeostasis > autophagy > phagophore expansion > membrane shuttling
Identifier: 19.3.3.5
Parent bin: Protein homeostasis > autophagy > phagophore expansion
Child terms with annotated genes: Protein homeostasis > autophagy > phagophore expansion > membrane shuttling > ATG9-2-18 membrane-recruiting complex (10); Protein homeostasis > autophagy > phagophore expansion > membrane shuttling > ATG9-transport factor (ATG27) (1)
